# Vitamin B6 metabolism - Mycolicibacterium frederiksbergense
KEGG pathway mfre00750
Organism: Mycolicibacterium frederiksbergense (Prokaryotes > Bacteria > Actinomycetota > Mycolicibacterium)
Derived from the reference map by orthology, which does not show that the pathway is active here.
Only part of this genome's gene assignments is listed here.
Class: Metabolism > Metabolism of cofactors and vitamins

Reactions:
* Pyridoxine phosphate => Pyridoxal phosphate. Pyridoxine phosphate + Oxygen <=> Hydrogen peroxide + Pyridoxal phosphate (R00278, EC 1.4.3.5). Catalysed by pyridoxamine 5'-phosphate oxidase: pdxH (EXE63_20460).
* D-Ribose 5-phosphate + D-Glyceraldehyde 3-phosphate + L-Glutamine => Pyridoxal phosphate. D-Ribose 5-phosphate + D-Glyceraldehyde 3-phosphate + L-Glutamine <=> Pyridoxal phosphate + L-Glutamate + 3 H2O + Orthophosphate (R10089, EC 4.3.3.6). Catalysed by pyridoxal 5'-phosphate synthase pdxS subunit: pdxS (EXE63_31485); pyridoxal 5'-phosphate synthase pdxT subunit: pdxT (EXE63_31475).
* Pyridoxine <=> Pyridoxal. Pyridoxine + Oxygen <=> Pyridoxal + Hydrogen peroxide (R01711, EC 1.4.3.5). Catalysed by pyridoxamine 5'-phosphate oxidase: pdxH.
* Pyridoxamine phosphate => Pyridoxal phosphate. Pyridoxamine phosphate + H2O + Oxygen <=> Pyridoxal phosphate + Ammonia + Hydrogen peroxide (R00277, EC 1.4.3.5). Catalysed by pyridoxamine 5'-phosphate oxidase: pdxH.
* Pyridoxamine <=> Pyridoxal. Pyridoxamine + H2O + Oxygen <=> Pyridoxal + Ammonia + Hydrogen peroxide (R01710, EC 1.4.3.5). Catalysed by pyridoxamine 5'-phosphate oxidase: pdxH.

Modules complete in this genome:
* Pyridoxal phosphate biosynthesis, R5P + glyceraldehyde-3P + glutamine => pyridoxal-P (M00916)
